Styrene degradation - Algoriphagus halophilus
KEGG pathway ahap00643
Organism: Algoriphagus halophilus (Prokaryotes > Bacteria > Bacteroidota > Algoriphagus)
The steps and any description are KEGG's general ones. This genome's genes are matched to them by orthology.
Only part of this genome's gene assignments is listed here.
Class: Metabolism > Xenobiotics biodegradation and metabolism

## Reactions
- 4-Fumarylacetoacetate => Fumarate + Acetoacetate. Acetoacetate + Fumarate <=> 4-Fumarylacetoacetate + H2O (R01364, EC 3.7.1.2). Catalysed by fumarylacetoacetase: fahA (V8V91_07565).
- Phenylacetonitrile => Phenylacetic acid. Phenylacetonitrile + 2 H2O <=> Phenylacetic acid + Ammonia (R07855, EC 3.5.5.1). Catalysed by nitrilase: V8V91_09575.
